A KEGG organism pathway
Organism: Heterocephalus glaber (naked mole-rat) (Eukaryotes > Animals > Mammals > Rodents)
Projected from a reference pathway through KEGG orthologs, so not all of it need apply to this organism.

## Interactions and regulation (reference wiring, genes placed by orthology)
* Key: -> activation, -| inhibition, => induced expression, =| repressed expression, --- binding, -+- dissociation, ..> indirect effect, -/- lost interaction, ... state change.
* BGC 945 -| Tyms
* Plevitrexed (INN) -| Tyms
* Talotrexin ammonium (USAN) -| Dhfr
* Trimetrexate (USAN/INN) -| Dhfr
* Chuk/Ikbkb/Ikbkg -> Nfkb1/Rela (indirect effect)
* Nfkb1/Rela => Tnf; Il1b; Il6

## Genes
* Dhfr (101701790): dihydrofolate reductase [K00287; EC 1.5.1.3]
* Mtr (101720687): 5-methyltetrahydrofolate-homocysteine methyltransferase [K00548; EC 2.1.1.13]
* Tyms (101721263): thymidylate synthetase [K00560; EC 2.1.1.45]
* Shmt2 (101721429): serine hydroxymethyltransferase 2 [K00600; EC 2.1.2.1]
* Shmt1 (101726020): serine hydroxymethyltransferase 1 [K00600; EC 2.1.2.1]
* Atic (101721008): 5-aminoimidazole-4-carboxamide ribonucleotide formyltransferase/IMP cyclohydrolase [K00602; EC 2.1.2.3, 3.5.4.10]
* Ggh (101724155): gamma-glutamyl hydrolase [K01307; EC 3.4.19.9]
* Fpgs (101720293): folylpolyglutamate synthase [K01930; EC 6.3.2.17]
* Nfkb1 (101696485): nuclear factor kappa B subunit 1 [K02580]
* Tnf (101718432): tumor necrosis factor [K03156]
* Chuk (101719306): conserved helix-loop-helix ubiquitous kinase [K04467; EC 2.7.11.10]
* Il1b (101704309): interleukin 1 beta [K04519]
* Rela (101716738): RELA proto-oncogene, NF-kB subunit [K04735]
* Il6 (101702602): interleukin 6 [K05405]
* Abcc1 (101725452): ATP binding cassette subfamily C member 1 [K05665; EC 7.6.2.3]
* Abcc2 (101716089): ATP-binding cassette, subfamily C (CFTR/MRP), member 2 [K05666]
* Abcc3 (101717930): ATP-binding cassette, subfamily C (CFTR/MRP), member 3 [K05667]
* Abcc5 (101718472): ATP-binding cassette, subfamily C (CFTR/MRP), member 5 [K05668]
* Abcc4 (101705542): ATP-binding cassette, subfamily C (CFTR/MRP), member 4 [K05673]
* 101721350: ATP-binding cassette sub-family G member 2-like [K05681]
* 101721703: ATP-binding cassette sub-family G member 2 [K05681]
* 101722877: ATP-binding cassette sub-family G member 2 [K05681]
* 101723225: ATP-binding cassette sub-family G member 2-like [K05681]
* Ikbkb (101711077): inhibitor of nuclear factor kappa B kinase subunit beta [K07209; EC 2.7.11.10]
* Ikbkg (101712077): inhibitor of nuclear factor kappa B kinase subunit gamma [K07210]
* Gart (101697318): phosphoribosylglycinamide formyltransferase, phosphoribosylglycinamide synthetase, phosphoribosylaminoimidazole synthetase [K11787; EC 6.3.4.13, 2.1.2.2, 6.3.3.1]
* Folr1 (101699175): folate receptor alpha [K13649]
* Folr2 (101721569): folate receptor gamma [K13649]
* Slc19a1 (101706574): solute carrier family 19 (folate transporter), member 1 [K14609]
* Slc46a1 (101706680): MFS transporter, PCFT/HCP family, solute carrier family 46 (folate transporter), member 1 [K14613]
* Mthfr (101719335): methylenetetrahydrofolate reductase [K25004; EC 1.5.1.53]

The pathway described above: Antifolate resistance - Heterocephalus glaber (naked mole-rat)
KEGG pathway hgl01523
Class: Human Diseases > Drug resistance: antineoplastic

Since the 1940s, antifolates have played a pivotal role in drug treatment of malignant, microbial, parasitic and chronic inflammatory diseases. The molecular basis of the anti-proliferative activity of antifolates relies on inhibition of key enzymes in folate metabolism, which results in disruption of purine and thymidylate biosynthesis, inhibition of DNA replication and cell death. The anti-inflammatory properties of antifolate have been most strongly related to its ability to block the release of pro-inflammatory cytokines such as tumour necrosis factor (TNF)-alpha or interleukin (IL)-1beta. Cells may develop resistance to an antifolate drug by virtue of impaired drug transport into cells, augmented drug export, impaired activation of antifolates through polyglutamylation, augmented hydrolysis of antifolate polyglutamates, increased expression and mutation of target enzymes, and the augmentation of cellular tetrahydrofolate-cofactor pools in cells.
